One subsystem of EMBL GEMs Streptomyces cattleya NRRL 8057 DSM 46488, a genome-scale metabolic model of Streptomyces cattleya NRRL 8057 DSM 46488: 83 reactions and 2 genes.
The model file names no subsystems; reactions are grouped by the subsystem or pathway that their identifiers have in BiGG, VMH, KEGG or MetaCyc, so a group may be only a fragment of its pathway.

1. 23cAMP transport via diffusion (extracellular to periplasm)
   2',3'-Cyclic AMP [extracellular space] <-> 2',3'-Cyclic AMP [periplasm]

2. 23cCMP transport via diffusion (extracellular to periplasm)
   2',3'-Cyclic CMP [extracellular space] <-> 2',3'-Cyclic CMP [periplasm]

3. 23cGMP transport via diffusion (extracellular to periplasm)
   2',3'-Cyclic GMP [extracellular space] <-> 2',3'-Cyclic GMP [periplasm]

4. 23cUMP transport via diffusion (extracellular to periplasm)
   2',3'-Cyclic UMP [extracellular space] <-> 2',3'-Cyclic UMP [periplasm]

5. 4-aminobutyrate transport via diffusion (extracellular to periplasm)
   4-Aminobutanoate [extracellular space] <-> 4-Aminobutanoate [periplasm]

6. Acetate transport via diffusion (extracellular to periplasm)
   Acetate [extracellular space] <-> Acetate [periplasm]
   Genes: WP_014144603.1

7. Adenine transport via diffusion (extracellular to periplasm)
   Adenine [extracellular space] <-> Adenine [periplasm]

8. Agmatine transport via diffusion (extracellular to periplasm)
   Agmatine [extracellular space] <-> Agmatine [periplasm]

9. Alpha-ketoglutarate transport via diffusion (extracellular to periplasm)
   2-Oxoglutarate [extracellular space] <-> 2-Oxoglutarate [periplasm]

10. D-alanyl-D-alanine (DalaDala) transport via diffusion (extracellular to periplasm)
   D-Alanyl-D-alanine [extracellular space] <-> D-Alanyl-D-alanine [periplasm]

11. GlcNAc-anhMurNAc transport via diffusion (extracellular to periplasm)
   N-Acetyl-D-glucosamine(anhydrous)N-Acetylmuramic acid [extracellular space] <-> N-Acetyl-D-glucosamine(anhydrous)N-Acetylmuramic acid [periplasm]

12. L-arabinose transport via diffusion (extracellular to periplasm)
   L-Arabinose [extracellular space] <-> L-Arabinose [periplasm]

13. L-asparagine transport via diffusion (extracellular to periplasm)
   L-Asparagine [extracellular space] <-> L-Asparagine [periplasm]

14. Arsenite transport via diffusion (extracellular to periplasm)
   Arsenite [extracellular space] <-> Arsenite [periplasm]

15. Butanesulfonate transport via diffusion (extracellular to periplasm)
   Butanesulfonate [extracellular space] <-> Butanesulfonate [periplasm]
   Genes: WP_014144603.1

16. Butyrate transport via diffusion (extracellular to periplasm)
   Butyrate (n-C4:0) [extracellular space] <-> Butyrate (n-C4:0) [periplasm]
   Genes: WP_014144603.1

17. Calcium (Ca+2) transport via diffusion (extracellular to periplasm), EC 3.6.3.8
   Calcium [extracellular space] <-> Calcium [periplasm]
   Genes: WP_014144603.1

18. Cadmium (Cd+2) transport via diffusion (extracellular to periplasm)
   Cadmium [extracellular space] <-> Cadmium [periplasm]
   Genes: WP_014144603.1

19. L-Cysteinylglycine transport via diffusion (extracellular to periplasm)
   Cys-Gly [extracellular space] <-> Cys-Gly [periplasm]

20. Cellobiose transport transport via diffusion extracellular to periplasm
   Cellobiose [extracellular space] <-> Cellobiose [periplasm]
   Genes: WP_014142672.1

21. Cellobiose transport via permease
   Cellobiose [periplasm] -> Cellobiose [cytosol]

22. Chloride (Cl-1) transport via diffusion (extracellular to periplasm)
   Chloride [extracellular space] <-> Chloride [periplasm]
   Genes: WP_014144603.1

23. CO2 transport via diffusion (extracellular to periplasm)
   CO2 [extracellular space] <-> CO2 [periplasm]
   Genes: WP_014144603.1

24. Cobalt (Co+2) transport via diffusion (extracellular to periplasm)
   Co2+ [extracellular space] <-> Co2+ [periplasm]
   Genes: WP_014144603.1

25. L-carnitine transport via diffusion (extracellular to periplasm)
   L-Carnitine [extracellular space] <-> L-Carnitine [periplasm]

26. Cytidine transport via diffusion (extracellular to periplasm)
   Cytidine [extracellular space] <-> Cytidine [periplasm]

27. D-arabinose transport via diffusion (extracellular to periplasm)
   D Arabinose [extracellular space] <-> D Arabinose [periplasm]
   Genes: WP_014142672.1

28. Decanoate transport via diffusion (extracellular to periplasm)
   Decanoate (n-C10:0) [extracellular space] <-> Decanoate (n-C10:0) [periplasm]

29. Ethanesulfonate transport via diffusion (extracellular to periplasm)
   Ethanesulfonate [extracellular space] <-> Ethanesulfonate [periplasm]
   Genes: WP_014144603.1

30. Ethanol transport via diffusion (extracellular to periplasm)
   Ethanol [extracellular space] <-> Ethanol [periplasm]
   Genes: WP_014144603.1

31. Iron (II) transport via diffusion (extracellular to periplasm)
   Fe2+ [extracellular space] <-> Fe2+ [periplasm]
   Genes: WP_014144603.1

32. Iron (III) transport via diffusion (extracellular to periplasm)
   Fe3+ [extracellular space] <-> Fe3+ [periplasm]
   Genes: WP_014144603.1

33. Formate transport via diffusion (extracellular to periplasm)
   Formate [extracellular space] <-> Formate [periplasm]
   Genes: WP_014144603.1

34. Glycero-3-phosphoethanolamine transport via diffusion (extracellular to periplasm)
   Sn-Glycero-3-phosphoethanolamine [extracellular space] <-> Sn-Glycero-3-phosphoethanolamine [periplasm]

35. Glycero-3-phospho-1-inositol transport via diffusion (extracellular to periplasm)
   Sn-Glycero-3-phospho-1-inositol [extracellular space] <-> Sn-Glycero-3-phospho-1-inositol [periplasm]

36. D-galactose transport via diffusion (extracellular to periplasm)
   D-Galactose [extracellular space] <-> D-Galactose [periplasm]

37. D-galacturonate transport via diffusion (extracellular to periplasm)
   D-Galacturonate [extracellular space] <-> D-Galacturonate [periplasm]
   Genes: WP_014144603.1

38. D-glucuronat transport via diffusion (extracellular to periplasm)
   D-Glucuronate [extracellular space] <-> D-Glucuronate [periplasm]
   Genes: WP_014144603.1

39. L-glutamine transport via diffusion (extracellular to periplasm)
   L-Glutamine [extracellular space] <-> L-Glutamine [periplasm]

40. Glycine betaine transport via diffusion (extracellular to periplasm)
   Glycine betaine [extracellular space] <-> Glycine betaine [periplasm]

41. Glycerol transport via diffusion (extracellular to periplasm)
   Glycerol [extracellular space] <-> Glycerol [periplasm]
   Genes: WP_014144603.1

42. Guanosine transport via diffusion (extracellular to periplasm)
   Guanosine [extracellular space] <-> Guanosine [periplasm]

43. H2O transport via diffusion (extracellular to periplasm)
   H2O [extracellular space] <-> H2O [periplasm]
   Genes: WP_014144603.1 (can also be spontaneous)

44. Hydrogen transport via diffusion (extracellular to periplasm)
   H2 [extracellular space] <-> H2 [periplasm]
   Genes: WP_014144603.1

45. 3-hydroxycinnamic acid transport via diffusion (extracellular to periplasm)
   3-hydroxycinnamic acid [extracellular space] <-> 3-hydroxycinnamic acid [periplasm]

46. 3-(3-hydroxyphenyl)propionate transport via diffusion (extracellular to periplasm)
   3-(3-hydroxy-phenyl)propionate [extracellular space] <-> 3-(3-hydroxy-phenyl)propionate [periplasm]

47. Proton transport via diffusion (extracellular to periplasm)
   H+ [extracellular space] <-> H+ [periplasm]
   Genes: WP_014144603.1

48. Hypoxanthine transport via diffusion (extracellular to periplasm)
   Hypoxanthine [extracellular space] <-> Hypoxanthine [periplasm]
   Genes: WP_014144603.1

49. L-isoleucine transport via diffusion (extracellular to periplasm)
   L-Isoleucine [extracellular space] <-> L-Isoleucine [periplasm]
   Genes: WP_014144603.1

50. Inositol transport via diffusion (extracellular to periplasm)
   Myo-Inositol [extracellular space] <-> Myo-Inositol [periplasm]

51. Isethionate transport via diffusion (extracellular to periplasm)
   Isethionic acid [extracellular space] <-> Isethionic acid [periplasm]
   Genes: WP_014144603.1

52. Potassium transport via diffusion (extracellular to periplasm)
   Potassium [extracellular space] <-> Potassium [periplasm]
   Genes: WP_014144603.1

53. L-leucine transport via diffusion (extracellular to periplasm)
   L-Leucine [extracellular space] <-> L-Leucine [periplasm]
   Genes: WP_014144603.1

54. L-lysine transport via diffusion (extracellular to periplasm)
   L-Lysine [extracellular space] <-> L-Lysine [periplasm]
   Genes: WP_014144603.1

55. Methanol transport via diffusion (extracellular to periplasm)
   Methanol [extracellular space] <-> Methanol [periplasm]
   Genes: WP_014144603.1

56. Magnesium (Mg+2) transport via diffusion (extracellular to periplasm)
   Magnesium [extracellular space] <-> Magnesium [periplasm]
   Genes: WP_014144603.1

57. Methanesulfonate transport via diffusion (extracellular to periplasm)
   Methanesulfonate [extracellular space] <-> Methanesulfonate [periplasm]
   Genes: WP_014144603.1

58. Sodium transport via diffusion (extracellular to periplasm)
   Sodium [extracellular space] <-> Sodium [periplasm]
   Genes: WP_014144603.1

59. Ammonia transport via diffusion (extracellular to periplasm)
   Ammonium [extracellular space] <-> Ammonium [periplasm]
   Genes: WP_014144603.1 (can also be spontaneous)

60. Nickel transport via diffusion (extracellular to periplasm)
   Nickel [extracellular space] <-> Nickel [periplasm]
   Genes: WP_014144603.1

61. Nitrite transport via diffusion (extracellular to periplasm)
   Nitrite [extracellular space] <-> Nitrite [periplasm]
   Genes: WP_014144603.1

62. Nitrate transport via diffusion (extracellular to periplasm)
   Nitrate [extracellular space] <-> Nitrate [periplasm]
   Genes: WP_014144603.1

63. Octanoate transport via diffusion (extracellular to periplasm)
   Octanoate (n-C8:0) [extracellular space] <-> Octanoate (n-C8:0) [periplasm]

64. Phosphate transport via diffusion (extracellular to periplasm)
   Phosphate [extracellular space] <-> Phosphate [periplasm]
   Genes: WP_014144603.1

65. Propionate transport via diffusion
   Propionate (n-C3:0) [extracellular space] <-> Propionate (n-C3:0) [periplasm]
   Genes: WP_014144603.1

66. Phosphonate transport via diffusion (extracellular to periplasm)
   Phosphonate [extracellular space] <-> Phosphonate [periplasm]

67. L-Prolinylglycine transport via diffusion (extracellular to periplasm)
   L-Prolinylglycine [extracellular space] <-> L-Prolinylglycine [periplasm]

68. Psicoselysine transporter via diffusion (extracellular)
   Psicoselysine [extracellular space] <-> Psicoselysine [periplasm]

69. Putrescine transport via diffusion (extracellular to periplasm)
   Putrescine [extracellular space] <-> Putrescine [periplasm]

70. Pyruvate transport via diffusion (extracellular to periplasm)
   Pyruvate [extracellular space] <-> Pyruvate [periplasm]
   Genes: WP_014144603.1

71. Raffinose transport transport via diffusion extracellular to periplasm
   Raffinose [extracellular space] <-> Raffinose [periplasm]
   Genes: WP_014142672.1

72. Ribose transport via diffusion (extracellular to periplasm)
   D-Ribose [extracellular space] <-> D-Ribose [periplasm]

73. Salicin transport transport via diffusion extracellular to periplasm
   Salicin [extracellular space] <-> Salicin [periplasm]
   Genes: WP_014142672.1

74. Shikimate transport via diffusion (extracellular to periplasm)
   Shikimate [extracellular space] <-> Shikimate [periplasm]

75. Sulfate transport via diffusion (extracellular to periplasm)
   Sulfate [extracellular space] <-> Sulfate [periplasm]
   Genes: WP_014144603.1

76. Spermidine transport via diffusion (extracellular to periplasm)
   Spermidine [extracellular space] <-> Spermidine [periplasm]

77. Sulfoaceate transport via diffusion (extracellular to periplasm)
   Sulfoacetate [extracellular space] <-> Sulfoacetate [periplasm]
   Genes: WP_014144603.1

78. D-tartrate transport via diffusion (extracellular to periplasm)
   D-tartrate [extracellular space] <-> D-tartrate [periplasm]

79. Taurine transport via diffusion (extracellular to periplasm)
   Taurine [extracellular space] <-> Taurine [periplasm]
   Genes: WP_014144603.1

80. L-threonine transport via diffusion (extracellular to periplasm)
   L-Threonine [extracellular space] <-> L-Threonine [periplasm]

81. Uracil transport via diffusion (extracellular to periplasm)
   Uracil [extracellular space] <-> Uracil [periplasm]

82. L-valine transport via diffusion (extracellular to periplasm)
   L-Valine [extracellular space] <-> L-Valine [periplasm]
   Genes: WP_014144603.1

83. Zinc (Zn+2) transport via diffusion (extracellular to periplasm)
   Zinc [extracellular space] <-> Zinc [periplasm]
   Genes: WP_014144603.1

Genes: WP_014144603.1, WP_014142672.1

Subsystem: Transport, Outer Membrane Porin